N(7)-methylguanine-tRNA biosynthesis in Caligus rogercresseyi

Class: tRNA modification. Proteins placed by automatic annotation (unreviewed entries).

Member: tRNA (guanine(46)-N(7))-methyltransferase (EC 2.1.1.33). Genes: TRMB (C1BMF1), FKW44_006927 (A0A7T8KE00)
  guanosine(46) in tRNA + S-adenosyl-L-methionine = N(7)-methylguanosine(46) in tRNA + S-adenosyl-L-homocysteine [RHEA:42708]
